Organism: Oleomonas cavernae. Proteins placed by automatic annotation (unreviewed entries).

Member: L-erythrulose-1-phosphate isomerase (EC 5.3.1.33). Genes: tpiA (D3874_10610, A0A418WBW4)
  L-erythrulose 1-phosphate = D-erythrulose 4-phosphate [RHEA:49588]

Pathway: erythritol degradation (carbohydrate metabolism) in Oleomonas cavernae.
